Tropane, piperidine and pyridine alkaloid biosynthesis - Setaria italica (foxtail millet)
KEGG pathway sita00960
Organism: Setaria italica (foxtail millet) (Eukaryotes > Plants > Monocots > Grass family)
Projected from a reference pathway through KEGG orthologs, so not all of it need apply to this organism.
Class: Metabolism > Biosynthesis of other secondary metabolites

## Reactions
- Cadaverine => 5-Aminopentanal. Cadaverine + H2O + Oxygen <=> 5-Aminopentanal + Ammonia + Hydrogen peroxide (R06740, EC 1.4.3.21). Catalysed by primary-amine oxidase: 101782360, 101757997, 101784250, 101765584.
- L-Phenylalanine <=> Phenylpyruvate. L-Phenylalanine + 2-Oxoglutarate <=> Phenylpyruvate + L-Glutamate (R00694, EC 2.6.1.1, 2.6.1.5, 2.6.1.9). Catalysed by aspartate aminotransferase, chloroplastic: 101754781; tyrosine aminotransferase: 101770190, 101771219, 101758101, 101782097, 101785339, 101755781, 101769783; histidinol-phosphate aminotransferase: 101765452; aspartate aminotransferase, cytoplasmic: 101771115; aspartate aminotransferase, mitochondrial: 101760319, 101784980; bifunctional aspartate aminotransferase and glutamate/aspartate-prephenate aminotransferase: 101768098.
- N-Methylputrescine => 1-Methylpyrrolinium. N-Methylputrescine + Oxygen + H+ <=> 1-Methylpyrrolinium + Hydrogen peroxide + Ammonia (R04027, EC 1.4.3.21). Catalysed by primary-amine oxidase: 101782360, 101757997, 101784250, 101765584.
- Tropinone => Tropine. Tropine + NADP+ <=> Tropinone + NADPH + H+ (R02832, EC 1.1.1.206). Catalysed by tropinone reductase I: 101754434, 101754834, 101766395, 101766810, 101777545, 101766635, 101753624, 101755235.

## Other genes on the map
- 101760249: chalcone synthase C2 [K00660; EC 2.3.1.74]
- 101773427: chalcone synthase 1 [K00660; EC 2.3.1.74]
- 101774247: chalcone synthase 1 [K00660; EC 2.3.1.74]
- 101774657: chalcone synthase 1 [K00660; EC 2.3.1.74]
- 101783722: phenylpropanoylacetyl-CoA synthase [K00660; EC 2.3.1.74]
